DNA replication - Pollutimonas sp. M17
KEGG pathway poll03030
Organism: Pollutimonas sp. M17 (Prokaryotes > Bacteria > Betaproteobacteria > Pollutimonas)
Genes are placed on KEGG's reference pathway by orthology. The organism may not use every step.
Class: Genetic Information Processing > Replication and repair

[Genes]
- dnaQ (OEG81_03065): DNA polymerase III subunit epsilon [K02342; EC 2.7.7.7]
- dnaE (OEG81_11740): DNA polymerase III subunit alpha [K02337; EC 2.7.7.7]
- OEG81_04315: DNA polymerase III subunit gamma/tau [K02343; EC 2.7.7.7]
- holB (OEG81_08840): DNA polymerase III subunit delta' [K02341; EC 2.7.7.7]
- holA (OEG81_05915): DNA polymerase III subunit delta [K02340; EC 2.7.7.7]
- OEG81_05620: DNA polymerase III subunit chi [K02339; EC 2.7.7.7]
- dnaN (OEG81_00010): DNA polymerase III subunit beta [K02338; EC 2.7.7.7]
- OEG81_11910: replicative DNA helicase [K02314; EC 5.6.2.3]
- dnaG (OEG81_10465): DNA primase [K02316; EC 2.7.7.101]
- ssb (OEG81_17550): single-stranded DNA-binding protein [K03111]
- rnhA (OEG81_03050): ribonuclease HI [K03469; EC 3.1.26.4]
- rnhB (OEG81_08755): ribonuclease HII [K03470; EC 3.1.26.4]
- polA (OEG81_11985): DNA polymerase I [K02335; EC 2.7.7.7]
- ligA (OEG81_12315): NAD-dependent DNA ligase LigA [K01972; EC 6.5.1.2]
